# EIN3 targets

Organism: Arabidopsis thaliana
Source: PlantRegMap
Method: promoter motif matches that lie in conserved elements or pass the FunTFBS conservation filter

Targets with a functional binding site (FunTFBS) (11):
AT1G17230, AT1G67050, AT3G15130, AT3G58720, DIN2, EBF2, EVE1, FEY, LSU1, MES4, MIR395d

Targets with a motif in a conserved element (85):
AT1G65346, UMAMIT38, CFM2, AT3G49800, APR1, AT4G31000, MTO3, AT3G58550, AT4G19220, AT5G66500, CIB1, Hsp89.1, AT1G07070, AT1G03140, AT1G10250, HSF3, AT2G37690, AT5G16810, AT2G27680, AT2G02050, AT5G45490, AT5G02021, AT2G31710, AT5G15948, AT3G02530,
UBC29, cdc2cAt, AT5G12310, DREB26, AT3G46760, LSU2, AT2G32487, HIPP27, AT2G25190, AT4G38280, AT5G26220, DFL2, AT5G47360, AT5G40250, WRKY30, AT1G08580, FOLB2, BS1, AT5G24620, AT2G22530, JAZ1, AT1G69070, PHR1, AT3G09200, TBL11,
AT3G56200, NAC3, AT4G35985, ARR11, AT4G34540, MIR171c, AT4G37235, LSU4, AT2G47895, LOV1, AT3G10840, CYP704B1, APR3, AT3G24210, AT4G14930, AT1G11185, NCED5, AT1G26208, AT4G39150, LSU3, PHT3;3, AT1G58460, TMT2, AT5G50990, AT5G15950,
AT3G63460, AT1G77670, AT1G70950, NRT2.7, AT5G41320, AT2G07705, AT5G02070, KUP7, AT2G37050, AT1G70160

Transcription factor gene: AT3G20770
Family: EIL
Product: Ethylene insensitive 3 family protein
